Organism: Aurantiacibacter rhizosphaerae. Proteins placed by automatic annotation (unreviewed entries).

Member: 3-hydroxyacyl-CoA dehydrogenase (EC 1.1.1.35). Genes: GRF63_02215 (A0A844XA53), GRF63_10410 (A0A844XCZ4)
  a (3S)-3-hydroxyacyl-CoA + NAD(+) = a 3-oxoacyl-CoA + NADH + H(+) [RHEA:22432]

Pathway: fatty acid beta-oxidation (lipid metabolism) in Aurantiacibacter rhizosphaerae.
